CTP biosynthesis via de novo pathway in Croceibacterium atlanticum

Class: Pyrimidine metabolism. Proteins placed by automatic annotation (unreviewed entries).

Sub-pathway: UDP from UMP (UMPK route)
Step 1 of 1: UMP kinase (EC 2.7.4.22). Genes: pyrH (WYH_00837, A0A0F7KQQ6)
  UMP + ATP = UDP + ADP [RHEA:24400]

Sub-pathway: CTP from UDP
Step 2 of 2: CTP synthase (glutamine hydrolyzing) (EC 6.3.4.2). Genes: pyrG (WYH_00595, A0A0F7KRA9)
  UTP + L-glutamine + ATP + H2O = CTP + L-glutamate + ADP + phosphate + 2 H(+) [RHEA:26426]
  L-glutamine + H2O = L-glutamate + NH4(+) [RHEA:15889]
  UTP + NH4(+) + ATP = CTP + ADP + phosphate + 2 H(+) [RHEA:16597]
